Protein modification > phosphorylation > CAMK protein kinase superfamily > protein kinase (GRIK)
Daucus carota, MapMan bin assignment (PLAZA 5.0)

Identifier: 18.4.5.9
Parent bin: Protein modification > phosphorylation > CAMK protein kinase superfamily

Genes assigned to this bin (2):
- DCAR_006057
- DCAR_015541
